Protein pupylation in Actinomadura meyerae

Class: Protein modification. Proteins placed by automatic annotation (unreviewed entries).

Other members. Genes: pafA (SAMN05443665_1008202, A0A239H0E3)
